Sulfur metabolism in Hirondellea gigas

Class: Energy metabolism. Proteins placed by automatic annotation (unreviewed entries).

Other members. Genes: A0A2P2I5P2, A0A6A7GD60
